# Protein modification > lipidation > Cys-linked prenylation > type-I protein prenyltransferase heterodimer > subunit beta

Organism: Trifolium pratense
Source: MapMan bin assignment (PLAZA 5.0)

Genes assigned to this bin (2):
- TPR.G15521
- TPR.G2274

Identifier: 18.3.2.1.2
Parent bin: Protein modification > lipidation > Cys-linked prenylation > type-I protein prenyltransferase heterodimer
